Organism: Citrus clementina
Source: MapMan bin assignment (PLAZA 5.0)

Amylase activities (9):
- LOC18047026 (beta-amylase 2, chloroplastic)
- LOC18053108 (beta-amylase)
- Ciclev10018086m.g
- LOC18045113 (alpha-amylase 3, chloroplastic)
- LOC18042626 (probable alpha-amylase 2)
- LOC18048130 (beta-amylase 3, chloroplastic)
- LOC18043125 (alpha-amylase)
- LOC18032416 (inactive beta-amylase 9)
- LOC18032167 (beta-amylase 1, chloroplastic)

Activities (2):
- LOC18042281 (isoamylase 3, chloroplastic)
- LOC18043634 (pullulanase 1, chloroplastic)

Plastidial glucanotransferase (1):
LOC18037084

Plastidial alpha-glucan phosphorylase (1):
LOC18039794

MapMan bin: Carbohydrate metabolism > starch metabolism > degradation > hydrolysis and phosphorolysis
Identifier: 3.2.3.3
Parent bin: Carbohydrate metabolism > starch metabolism > degradation
Child terms with annotated genes: Carbohydrate metabolism > starch metabolism > degradation > hydrolysis and phosphorolysis > amylase activities (9); Carbohydrate metabolism > starch metabolism > degradation > hydrolysis and phosphorolysis > starch-debranching activities (2); Carbohydrate metabolism > starch metabolism > degradation > hydrolysis and phosphorolysis > plastidial glucanotransferase (DPE1) (1); Carbohydrate metabolism > starch metabolism > degradation > hydrolysis and phosphorolysis > plastidial alpha-glucan phosphorylase (1)
